Organism: Edolisoma coerulescens. Proteins placed by automatic annotation (unreviewed entries).

Other members. Genes: Pts (EDOCOE_R00336, A0A7K9NEL0)

Pathway: tetrahydrobiopterin biosynthesis (cofactor biosynthesis) in Edolisoma coerulescens.
